MapMan bin: Photosynthesis > photorespiration
Species: Utricularia gibba
Database: MapMan bin assignment (PLAZA 5.0)
Identifier: 1.3
Parent bin: Photosynthesis
Child terms with annotated genes: Photosynthesis > photorespiration > phosphoglycolate phosphatase (1); Photosynthesis > photorespiration > glycolate oxidase (2); Photosynthesis > photorespiration > aminotransferase activities (2); Photosynthesis > photorespiration > glycine decarboxylase complex (9); Photosynthesis > photorespiration > serine hydroxymethyltransferase (SHM) (6); Photosynthesis > photorespiration > hydroxypyruvate reductase activities (4); Photosynthesis > photorespiration > glycerate kinase (1); Photosynthesis > photorespiration > glycerate:glycolate transporter (1)

Photosynthesis > photorespiration > phosphoglycolate phosphatase (1):
- unitig_52.g17237

Photosynthesis > photorespiration > glycolate oxidase (2):
- unitig_52.g17393
- unitig_0.g2282

Photosynthesis > photorespiration > aminotransferase activities (2):
- unitig_749.g13277
- unitig_8.g2992

Photosynthesis > photorespiration > glycine decarboxylase complex (9):
unitig_26.g9798, unitig_8.g3101, unitig_92.g28188, unitig_750.g28463, unitig_22.g6349, unitig_26.g8806, unitig_749.g13830, unitig_92.g28113, unitig_46.g18454

Photosynthesis > photorespiration > serine hydroxymethyltransferase (SHM) (6):
- unitig_22.g6112
- unitig_37.g12036
- unitig_578.g16056
- unitig_736.g22353
- unitig_899.g15399
- unitig_92.g28201

Photosynthesis > photorespiration > hydroxypyruvate reductase activities (4):
- unitig_899.g15611
- unitig_748.g7430
- unitig_22.g6715
- unitig_37.g12252

Photosynthesis > photorespiration > glycerate kinase (1):
unitig_21.g20511

Photosynthesis > photorespiration > glycerate:glycolate transporter (1):
unitig_747.g21935
